Arachidonic acid metabolism - Haliotis asinina (tropical abalone)
KEGG pathway hasi00590
Organism: Haliotis asinina (tropical abalone) (Eukaryotes > Animals > other Protostomes > Mollusks)
Genes are placed on KEGG's reference pathway by orthology. The organism may not use every step.
Only part of this genome's gene assignments is listed here.
Class: Metabolism > Lipid metabolism

Reactions:
- Phosphatidylcholine <=> Arachidonate. Phosphatidylcholine + H2O <=> 1-Acyl-sn-glycero-3-phosphocholine + Arachidonate (R01317, EC 3.1.1.4). Catalysed by cytosolic phospholipase A2: 137281832; calcium-independent phospholipase A2: 137284377; HRAS-like suppressor 3: 137273568, 137273569.
- Arachidonate => Prostaglandin G2. Arachidonate + 2 Oxygen <=> Prostaglandin G2 (R01590, EC 1.14.99.1). Catalysed by prostaglandin-endoperoxide synthase 2: 137273457.
- Prostaglandin G2 => Prostaglandin H2. Prostaglandin H2 + Acceptor + H2O <=> Prostaglandin G2 + Reduced acceptor (R00073, EC 1.14.99.1). Catalysed by prostaglandin-endoperoxide synthase 2: 137273457.
- Prostaglandin F2alpha => 15-Keto-prostaglandin F2alpha. Prostaglandin F2alpha + NAD+ <=> 15-Keto-prostaglandin F2alpha + NADH + H+ (R02683, EC 1.1.1.141). Catalysed by 15-hydroxyprostaglandin dehydrogenase (NAD): 137277773, 137278173, 137279106.
- Prostaglandin H2 <=> Prostaglandin E2 (R02265, EC 5.3.99.3). Catalysed by microsomal prostaglandin-E synthase 2: 137273427; cytosolic prostaglandin-E synthase: 137255232.
- Prostaglandin E2 => (5Z,13E)-11alpha-Hydroxy-9,15-dioxoprost-5,13-dienoate. Prostaglandin E2 + NAD+ <=> (5Z,13E)-11alpha-Hydroxy-9,15-dioxoprost-5,13-dienoate + NADH + H+ (R02580, EC 1.1.1.141). Catalysed by 15-hydroxyprostaglandin dehydrogenase (NAD): 137277773, 137278173, 137279106.
- (5Z,13E)-11alpha-Hydroxy-9,15-dioxoprost-5,13-dienoate => (5Z)-11alpha-Hydroxy-9,15-dioxoprostanoate. (5Z)-11alpha-Hydroxy-9,15-dioxoprostanoate + NAD+ <=> (5Z,13E)-11alpha-Hydroxy-9,15-dioxoprost-5,13-dienoate + NADH + H+ (R04556, EC 1.3.1.48). Catalysed by prostaglandin reductase 3: 137261700; prostaglandin reductase 2: 137293811.
- (5Z,13E)-11alpha-Hydroxy-9,15-dioxoprost-5,13-dienoate => (5Z)-11alpha-Hydroxy-9,15-dioxoprostanoate. (5Z)-11alpha-Hydroxy-9,15-dioxoprostanoate + NADP+ <=> (5Z,13E)-11alpha-Hydroxy-9,15-dioxoprost-5,13-dienoate + NADPH + H+ (R04557, EC 1.3.1.48). Catalysed by prostaglandin reductase 3: 137261700; prostaglandin reductase 2: 137293811.
- Prostaglandin E2 => Prostaglandin F2alpha. Prostaglandin F2alpha + NADP+ <=> Prostaglandin E2 + NADPH + H+ (R02581, EC 1.1.1.184, 1.1.1.189). Catalysed by carbonyl reductase 1: 137274147.
- Prostaglandin D2 => 11-epi-Prostaglandin F2alpha. 11-epi-Prostaglandin F2alpha + NADP+ <=> Prostaglandin D2 + H+ + NADPH (R02799, EC 1.1.1.188). Catalysed by aldo-keto reductase family 1 member C3: 137266197.
- Prostaglandin H2 => Prostaglandin F2alpha. Thioredoxin + Prostaglandin H2 <=> Thioredoxin disulfide + Prostaglandin F2alpha (R09506, EC 1.11.1.20). Catalysed by prostamide/prostaglandin F2alpha synthase: 137272481.
- 15(S)-HPETE => (15S)-15-Hydroxy-5,8,11-cis-13-trans-eicosatetraenoate. 2 Glutathione + 15(S)-HPETE <=> Glutathione disulfide + (15S)-15-Hydroxy-5,8,11-cis-13-trans-eicosatetraenoate + H2O (R07035, EC 1.11.1.12). Catalysed by phospholipid-hydroperoxide glutathione peroxidase: 137291257.
- 15(S)-HPETE <=> 15H-11,12-EETA (R07042, EC 1.14.14.1). Catalysed by cytochrome P450 family 2 subfamily J: 137276641.
- 15H-11,12-EETA => 11,12,15-THETA. 15H-11,12-EETA + H2O <=> 11,12,15-THETA (R07044, EC 1.14.14.1). Catalysed by cytochrome P450 family 2 subfamily J: 137276641.
- 15(S)-HPETE <=> 11H-14,15-EETA (R07043, EC 1.14.14.1). Catalysed by cytochrome P450 family 2 subfamily J: 137276641.
- 11H-14,15-EETA => 11,14,15-THETA. 11H-14,15-EETA + H2O <=> 11,14,15-THETA (R07045, EC 1.14.14.1). Catalysed by cytochrome P450 family 2 subfamily J: 137276641.
- Arachidonate => 5(S)-HPETE. Arachidonate + Oxygen <=> 5(S)-HPETE (R01595, EC 1.13.11.34). Catalysed by arachidonate 5-lipoxygenase: 137274154.
- 5(S)-HPETE => Leukotriene A4. 5(S)-HPETE <=> Leukotriene A4 + H2O (R03058, EC 1.13.11.34). Catalysed by arachidonate 5-lipoxygenase: 137274154.
- Leukotriene A4 => Leukotriene B4. Leukotriene A4 + H2O <=> Leukotriene B4 (R03057, EC 3.3.2.6). Catalysed by leukotriene-A4 hydrolase: 137295590.
- Leukotriene B4 => 12-Keto-leukotriene B4. Leukotriene B4 + NAD+ <=> 12-Keto-leukotriene B4 + H+ + NADH (R03863, EC 1.3.1.48). Catalysed by prostaglandin reductase 3: 137261700; prostaglandin reductase 2: 137293811.
- Leukotriene B4 => 12-Keto-leukotriene B4. Leukotriene B4 + NADP+ <=> 12-Keto-leukotriene B4 + H+ + NADPH (R03864, EC 1.3.1.48). Catalysed by prostaglandin reductase 3: 137261700; prostaglandin reductase 2: 137293811.
- Leukotriene A4 => Leukotriene C4. Leukotriene A4 + Glutathione <=> Leukotriene C4 (R03059, EC 4.4.1.20). Catalysed by leukotriene-C4 synthase: 137273970.
- Leukotriene C4 => Leukotriene D4. Leukotriene C4 + H2O <=> Leukotriene D4 + L-Glutamate (R09875, EC 3.4.19.14). Catalysed by gamma-glutamyltranspeptidase / glutathione hydrolase / leukotriene-C4 hydrolase: 137259923.
- 5(S)-HPETE => 5(S)-HETE. 2 Glutathione + 5(S)-HPETE <=> Glutathione disulfide + 5(S)-HETE + H2O (R07034, EC 1.11.1.12). Catalysed by phospholipid-hydroperoxide glutathione peroxidase: 137291257.
- 12(S)-HPETE => 12(S)-HETE. 2 Glutathione + 12(S)-HPETE <=> Glutathione disulfide + 12(S)-HETE + H2O (R13043, EC 1.11.1.12). Catalysed by phospholipid-hydroperoxide glutathione peroxidase: 137291257.
- Arachidonate => 19(S)-HETE. Arachidonate + [Reduced NADPH---hemoprotein reductase] + Oxygen <=> 19(S)-HETE + [Oxidized NADPH---hemoprotein reductase] + H2O (R07046, EC 1.14.14.1). Catalysed by cytochrome P450 family 2 subfamily J: 137276641.
- Arachidonate => 14,15-EET. Arachidonate + Oxygen + NADPH + H+ <=> 14,15-EET + NADP+ + H2O (R07048, EC 1.14.14.1). Catalysed by cytochrome P450 family 2 subfamily J: 137276641.
- Arachidonate => 11,12-EET. Arachidonate + Oxygen + NADPH + H+ <=> 11,12-EET + NADP+ + H2O (R07050, EC 1.14.14.1). Catalysed by cytochrome P450 family 2 subfamily J: 137276641.
- Arachidonate => 8,9-EET. Arachidonate + Oxygen + NADPH + H+ <=> 8,9-EET + NADP+ + H2O (R07051, EC 1.14.14.1). Catalysed by cytochrome P450 family 2 subfamily J: 137276641.
- Arachidonate => 5,6-EET. Arachidonate + Oxygen + NADPH + H+ <=> 5,6-EET + NADP+ + H2O (R07052, EC 1.14.14.1). Catalysed by cytochrome P450 family 2 subfamily J: 137276641.
